Organism: Streptomyces griseoflavus Tu4000. Proteins placed by automatic annotation (unreviewed entries).

Member: thymidylate synthase (EC 2.1.1.45). Genes: thyA (SSRG_00265, D9XN78)
  dUMP + (6R)-5,10-methylene-5,6,7,8-tetrahydrofolate = 7,8-dihydrofolate + dTMP [RHEA:12104]

Pathway: dTTP biosynthesis (pyrimidine metabolism) in Streptomyces griseoflavus Tu4000.
